Organism: Cynoglossus semilaevis. Proteins placed by automatic annotation (unreviewed entries).

Sub-pathway: AMP from IMP
Step 1 of 2: adenylosuccinate synthase (EC 6.3.4.4). Genes: ENSCSEG00000000155.1 (A0A3P8UA67), ADSSL1 (A0A3P8UCN4), ENSCSEG00000003092.1 (A0A3P8USI1), ENSCSEG00000010887.1 (A0A3P8VRM8)
  IMP + L-aspartate + GTP = N(6)-(1,2-dicarboxyethyl)-AMP + GDP + phosphate + 2 H(+) [RHEA:15753]
Step 2 of 2: adenylosuccinate lyase (EC 4.3.2.2). Genes: ENSCSEG00000006283.1 (A0A3P8V5F8)
  N(6)-(1,2-dicarboxyethyl)-AMP = fumarate + AMP [RHEA:16853]
  (2S)-2-[5-amino-1-(5-phospho-beta-D-ribosyl)imidazole-4-carboxamido]succinate = 5-amino-1-(5-phospho-beta-D-ribosyl)imidazole-4-carboxamide + fumarate [RHEA:23920]
Step 2 of 2: adenylosuccinate lyase (EC 4.3.2.2). Genes: ENSCSEG00000006283.1 (A0A3P8V307)
  (2S)-2-[5-amino-1-(5-phospho-beta-D-ribosyl)imidazole-4-carboxamido]succinate = 5-amino-1-(5-phospho-beta-D-ribosyl)imidazole-4-carboxamide + fumarate [RHEA:23920]
  N(6)-(1,2-dicarboxyethyl)-AMP = fumarate + AMP [RHEA:16853]

Pathway: AMP biosynthesis via de novo pathway (purine metabolism) in Cynoglossus semilaevis.
